Organism: Malus domestica
Source: MapMan bin assignment (PLAZA 5.0)

Genes assigned to this bin (4):
MD01G1075900 MD05G1013100 MD10G1012900 MD10G1013600

MapMan bin: RNA biosynthesis > RNA polymerase II-dependent transcription > transcription elongation > SPT4-SPT5 transcription elongation complex > component SPT5
Identifier: 15.3.5.3.2
Parent bin: RNA biosynthesis > RNA polymerase II-dependent transcription > transcription elongation > SPT4-SPT5 transcription elongation complex
